EMBL GEMs Glycomyces arizonensis DSM 44726: Oxidative Phosphorylation
Organism: Glycomyces arizonensis DSM 44726
18 reactions and 31 genes.
The model file names no subsystems; reactions are grouped by the subsystem or pathway that their identifiers have in BiGG, VMH, KEGG or MetaCyc, so a group may be only a fragment of its pathway.

reaction | equation | compartment | EC | gene rule | PMID
Cytochrome oxidase bd (ubiquinol-8: 2 protons) (periplasm) | 2 H+ [cytosol] + 0.5 O2 [cytosol] + Ubiquinol-8 [cytosol] => H2O [cytosol] + Ubiquinone-8 [cytosol] + 2 H+ [periplasm] | several | - | WP_026924373.1 and WP_084546632.1 | -
Glucose dehydrogenase (ubiquinone-8 as acceptor) (periplasm) | Ubiquinone-8 [cytosol] + D-Glucose [periplasm] + H2O [periplasm] => Ubiquinol-8 [cytosol] + D-Gluconate [periplasm] + H+ [periplasm] | several | - | WP_051392977.1 or WP_084546363.1 or WP_084546547.1 | -
L-Lactate dehydrogenase (ubiquinone) | L-Lactate + Ubiquinone-8 => Pyruvate + Ubiquinol-8 | cytosol | 1.1.2.3 | WP_026924392.1 and WP_026924393.1 and WP_035738180.1 | -
NADH dehydrogenase (ubiquinone-8 ) | H+ + Nicotinamide adenine dinucleotide - reduced + Ubiquinone-8 => Nicotinamide adenine dinucleotide + Ubiquinol-8 | cytosol | - | WP_051393453.1 | -
NADPH Quinone Reductase (Ubiquinone-8) | H+ + Nicotinamide adenine dinucleotide phosphate - reduced + Ubiquinone-8 => Nicotinamide adenine dinucleotide phosphate + Ubiquinol-8 | cytosol | - | WP_026923952.1 or WP_026924937.1 | -
Nitrate reductase (Ubiquinol-8) | 2 H+ [cytosol] + Nitrate [cytosol] + Ubiquinol-8 [cytosol] => H2O [cytosol] + Nitrite [cytosol] + Ubiquinone-8 [cytosol] + 2 H+ [extracellular space] | several | - | WP_026922611.1 and WP_026922612.1 and WP_026922613.1 and WP_084546342.1 | -
Nitrite Reductase (NADH) | 5 H+ + 3 Nicotinamide adenine dinucleotide - reduced + Nitrite => 2 H2O + 3 Nicotinamide adenine dinucleotide + Ammonium | cytosol | 1.7.1.4 | WP_026922841.1 and WP_084546324.1 and WP_084546337.1 | -
QRr | H+ + Nicotinamide adenine dinucleotide phosphate - reduced + Ubiquinone => Nicotinamide adenine dinucleotide phosphate + Ubiquinol | cytosol | - | WP_026923742.1 | -
Thioredoxin reductase (NADPH) | H+ + Nicotinamide adenine dinucleotide phosphate - reduced + Oxidized thioredoxin => Nicotinamide adenine dinucleotide phosphate + Reduced thioredoxin | cytosol | 1.8.1.9 | WP_026923741.1 or WP_026924446.1 or WP_026924913.1 or WP_035738687.1 | -
CYO1a | 2 H+ [cytosol] + 2 Ferricytochrome c [cytosol] + Ubiquinol [cytosol] => 2 H+ [extracellular space] + 2 Ferrocytochrome c C42H53FeN8O6S2 [cytosol] + Ubiquinone [cytosol] | several | - | WP_026922971.1 and WP_026922972.1 and WP_026922973.1 | -
CYO1b | 0.5 O2 + 2 Ferrocytochrome c C42H53FeN8O6S2 => H2O + 2 Ferricytochrome c | cytosol | - | WP_026922970.1 and WP_051392771.1 and WP_051393521.1 and WP_084546375.1 | -
Dimethyl sulfoxide reductase (Demethylmenaquinol 8) | 2-Demethylmenaquinol 8 [cytosol] + Dimethyl sulfoxide [extracellular space] => 2-Demethylmenaquinone 8 [cytosol] + Dimethyl sulfide [extracellular space] + H2O [extracellular space] | several | - | - | -
NADH dehydrogenase (demethylmenaquinone-8 & 0 protons) | 2-Demethylmenaquinone 8 + H+ + Nicotinamide adenine dinucleotide - reduced => 2-Demethylmenaquinol 8 + Nicotinamide adenine dinucleotide | cytosol | - | WP_051393453.1 | -
NADPH Quinone Reductase (2-Demethylmenaquinone-8) | 2-Demethylmenaquinone 8 + H+ + Nicotinamide adenine dinucleotide phosphate - reduced => 2-Demethylmenaquinol 8 + Nicotinamide adenine dinucleotide phosphate | cytosol | - | WP_026923952.1 | -
L-Lactate dehydrogenase (menaquinone) | L-Lactate + Menaquinone 8 => Menaquinol 8 + Pyruvate | cytosol | 1.1.2.3 | WP_026924392.1 and WP_026924393.1 and WP_035738180.1 | -
Nitrate reductase (Menaquinol-8) | 2 H+ [cytosol] + Menaquinol 8 [cytosol] + Nitrate [cytosol] => H2O [cytosol] + Menaquinone 8 [cytosol] + Nitrite [cytosol] + 2 H+ [extracellular space] | several | - | WP_026922611.1 and WP_026922612.1 and WP_026922613.1 and WP_084546342.1 | -
NADH dehydrogenase (menaquinone-8 & 0 protons) | H+ + Menaquinone 8 + Nicotinamide adenine dinucleotide - reduced => Menaquinol 8 + Nicotinamide adenine dinucleotide | cytosol | - | WP_026924071.1 or WP_051393453.1 | -
NADPH Quinone Reductase (Menaquinone-8) | H+ + Menaquinone 8 + Nicotinamide adenine dinucleotide phosphate - reduced => Menaquinol 8 + Nicotinamide adenine dinucleotide phosphate | cytosol | - | WP_026923952.1 or WP_026924071.1 | -